Pathway: Base excision repair - Brenneria goodwinii
KEGG pathway bgj03410
Organism: Brenneria goodwinii (Prokaryotes > Bacteria > Enterobacteria > Brenneria)
Projected from a reference pathway through KEGG orthologs, so not all of it need apply to this organism.
Only part of this genome's gene assignments is listed here.
Class: Genetic Information Processing > Replication and repair

## Genes
- AWC36_08020: exodeoxyribonuclease III [K01142; EC 3.1.11.2]
- AWC36_09570: endonuclease IV [K01151; EC 3.1.21.2]
- AWC36_19175: DNA-3-methyladenine glycosidase [K01246; EC 3.2.2.20]
- AWC36_14080: DNA-3-methyladenine glycosylase [K01247; EC 3.2.2.21]
- ligA (AWC36_00555): DNA ligase (NAD(+)) LigA [K01972; EC 6.5.1.2]
- ligB (AWC36_18155): aromatic ring-opening dioxygenase LigB [K01972; EC 6.5.1.2]
- AWC36_18250: DNA polymerase I [K02335; EC 2.7.7.7]
- AWC36_13695: A/G-specific adenine glycosylase [K03575; EC 3.2.2.31]
- AWC36_01810: uracil-DNA glycosylase [K03648; EC 3.2.2.27]
- AWC36_15535: formamidopyrimidine-DNA glycosylase [K03649; EC 3.2.2.28]
- AWC36_11940: endonuclease VIII [K05522; EC 3.2.2.-, 4.2.99.18]
- AWC36_19575: formamidopyrimidine-DNA glycosylase [K10563; EC 3.2.2.23, 4.2.99.18]
- AWC36_07760: endonuclease III [K10773; EC 3.2.2.-, 4.2.99.18]
